Organism: Heliomicrobium undosum. Proteins placed by automatic annotation (unreviewed entries).

Sub-pathway: XMP from xanthine
Step 1 of 1: xanthine phosphoribosyltransferase (EC 2.4.2.22). Genes: xpt (GTO91_17500, A0A845L852)
  XMP + diphosphate = xanthine + 5-phospho-alpha-D-ribose 1-diphosphate [RHEA:10800]

Pathway: XMP biosynthesis via salvage pathway (purine metabolism) in Heliomicrobium undosum.
